Organism: Pisum sativum
Source: MapMan bin assignment (PLAZA 5.0)

Genes assigned to this bin (2):
- Psat7g226360
- Psat0s1492g0040

MapMan bin: Vesicle trafficking > post-Golgi trafficking > clathrin coated vesicle (CCV) machinery > CCV plasma membrane detachment > dynamin (DRP2)
Identifier: 22.3.1.9.1
Parent bin: Vesicle trafficking > post-Golgi trafficking > clathrin coated vesicle (CCV) machinery > CCV plasma membrane detachment
